Non-phosphorylated Entner-Doudoroff pathway in Methylobacter S3L5C

Genome GCF_022788635.1 (Gammaproteobacteria); 5 of 11 orthologous groups present.

- Gdh, Glucose 1-dehydrogenase (COG1063; EC 1.1.1.47): KKZ03_RS21145 (WP_243218739.1, 345 aa)
- Gnl, Gluconolactonase (COG3386; EC 3.1.1.17): KKZ03_RS07695 (WP_243220929.1, 321 aa)
- CutA, Glyceraldehyde dehydrogenase large chain (COG1529; EC 1.2.99.8): KKZ03_RS07750 (WP_243220939.1, 750 aa), KKZ03_RS13110 (WP_243217277.1, 785 aa)
- CutC, Glyceraldehyde dehydrogenase small chain (COG2080; EC 1.2.99.8): KKZ03_RS07755 (WP_243220940.1, 157 aa), KKZ03_RS13115 (WP_243217278.1, 155 aa)
- GckA, Glycerate 2-kinase (COG2379; EC 2.7.1.165): KKZ03_RS00280 (WP_243219105.1, 470 aa)
Not found in this genome: Gld (COG2303), GntK (COG3265), GntF (COG1070), Gad (COG4948), CutB (COG1319), GarK (COG1929)
